A KEGG organism pathway
Organism: Shewanella benthica (Prokaryotes > Bacteria > other Gammaproteobacteria > Shewanella)
Genes are placed on KEGG's reference pathway by orthology. The organism may not use every step.

## Reaction sequence 1
1. Oxaloacetate => Phosphoenolpyruvate. ATP + Oxaloacetate <=> ADP + Phosphoenolpyruvate + CO2 (R00341, EC 4.1.1.49). Catalysed by phosphoenolpyruvate carboxykinase (ATP): pck (SHEWBE_0381).
2. Phosphoenolpyruvate <=> 2-Phospho-D-glycerate. 2-Phospho-D-glycerate <=> Phosphoenolpyruvate + H2O (R00658, EC 4.2.1.11). Catalysed by enolase 1/2/3: eno (SHEWBE_3839).
3. 2-Phospho-D-glycerate <=> 3-Phospho-D-glycerate (R01518, EC 5.4.2.12). Catalysed by 2,3-bisphosphoglycerate-independent phosphoglycerate mutase: gpmI (SHEWBE_0497).
4. 3-Phospho-D-glycerate <=> 3-Phospho-D-glyceroyl phosphate. ATP + 3-Phospho-D-glycerate <=> ADP + 3-Phospho-D-glyceroyl phosphate (R01512, EC 2.7.2.3). Catalysed by phosphoglycerate kinase: pgk (SHEWBE_1453).
5. 3-Phospho-D-glyceroyl phosphate <=> D-Glyceraldehyde 3-phosphate. D-Glyceraldehyde 3-phosphate + Orthophosphate + NAD+ <=> 3-Phospho-D-glyceroyl phosphate + NADH + H+ (R01061, EC 1.2.1.12). Catalysed by glyceraldehyde 3-phosphate dehydrogenase (phosphorylating): gap (SHEWBE_2697), cbbGC (SHEWBE_2699).
6. D-Glyceraldehyde 3-phosphate <=> Glycerone phosphate (R01015, EC 5.3.1.1). Catalysed by triosephosphate isomerase (TIM): tpiA (SHEWBE_3935).
7. Glycerone phosphate + D-Glyceraldehyde 3-phosphate <=> D-Fructose 1,6-bisphosphate. D-Fructose 1,6-bisphosphate <=> Glycerone phosphate + D-Glyceraldehyde 3-phosphate (R01068, EC 4.1.2.13). Catalysed by fructose-bisphosphate aldolase, class II: fda (SHEWBE_1454).
8. D-Fructose 1,6-bisphosphate => D-Fructose 6-phosphate. D-Fructose 1,6-bisphosphate + H2O <=> D-Fructose 6-phosphate + Orthophosphate (R00762, EC 3.1.3.11). Catalysed by fructose-1,6-bisphosphatase I: fbp (SHEWBE_1283).

## Reaction sequence 2
1. Pyruvate + Thiamin diphosphate => 2-(alpha-Hydroxyethyl)thiamine diphosphate. Pyruvate + Thiamin diphosphate <=> 2-(alpha-Hydroxyethyl)thiamine diphosphate + CO2 (R00014, EC 1.2.4.1). Catalysed by pyruvate dehydrogenase E1 component: aceE (SHEWBE_0910).
2. 2-(alpha-Hydroxyethyl)thiamine diphosphate + Enzyme N6-(lipoyl)lysine <=> [Dihydrolipoyllysine-residue acetyltransferase] S-acetyldihydrolipoyllysine + Thiamin diphosphate (R03270, EC 1.2.4.1). Catalysed by pyruvate dehydrogenase E1 component: aceE.
3. [Dihydrolipoyllysine-residue acetyltransferase] S-acetyldihydrolipoyllysine <=> Acetyl-CoA + Enzyme N6-(dihydrolipoyl)lysine. Acetyl-CoA + Enzyme N6-(dihydrolipoyl)lysine <=> CoA + [Dihydrolipoyllysine-residue acetyltransferase] S-acetyldihydrolipoyllysine (R02569, EC 2.3.1.12). Catalysed by pyruvate dehydrogenase E2 component (dihydrolipoyllysine-residue acetyltransferase): aceF (SHEWBE_0911).
- Alternative to steps 1-3: Pyruvate => Acetyl-CoA. Pyruvate + CoA + NAD+ <=> Acetyl-CoA + CO2 + NADH + H+ (R00209, EC 1.2.1.104). Catalysed by pyruvate dehydrogenase E1 component: aceE; dihydrolipoyl dehydrogenase: lpd (SHEWBE_0912); pyruvate dehydrogenase E2 component (dihydrolipoyllysine-residue acetyltransferase): aceF. Alternatively: 2 Reduced ferredoxin + Acetyl-CoA + CO2 + 2 H+ <=> 2 Oxidized ferredoxin + Pyruvate + CoA (R01196, EC 1.2.7.1). Catalysed by pyruvate-ferredoxin/flavodoxin oxidoreductase: nifJ (SHEWBE_3745), SHEWBE_4177. Alternatively: Pyruvate + CoA + Oxidized flavodoxin <=> Acetyl-CoA + CO2 + Reduced flavodoxin (R10866, EC 1.2.8.1). Catalysed by pyruvate-ferredoxin/flavodoxin oxidoreductase: nifJ, SHEWBE_4177.
4. Enzyme N6-(dihydrolipoyl)lysine <=> Enzyme N6-(lipoyl)lysine. Enzyme N6-(dihydrolipoyl)lysine + NAD+ <=> Enzyme N6-(lipoyl)lysine + NADH + H+ (R07618, EC 1.8.1.4). Catalysed by dihydrolipoyl dehydrogenase: lpd.

## Reaction sequence 3 (genes listed for only part of it)
1. alpha-D-Glucose => alpha-D-Glucose 6-phosphate. Reaction R01786 or R02189 or R09085. No gene is listed for this step.
2. alpha-D-Glucose 6-phosphate <=> D-Fructose 6-phosphate (R13199, EC 5.3.1.9). Catalysed by glucose-6-phosphate isomerase: pgi (SHEWBE_1674).
3. D-Fructose 6-phosphate => D-Fructose 1,6-bisphosphate. Reaction R00756 or R05805. No gene is listed for this step.
4. D-Fructose 1,6-bisphosphate <=> Glycerone phosphate + D-Glyceraldehyde 3-phosphate. Reaction R01068 (fda), as in step 7 of reaction sequence 1.
5. Glycerone phosphate <=> D-Glyceraldehyde 3-phosphate. Reaction R01015 (tpiA), as in step 6 of reaction sequence 1.
6. D-Glyceraldehyde 3-phosphate <=> 3-Phospho-D-glyceroyl phosphate. Reaction R01061 (gap, cbbGC), as in step 5 of reaction sequence 1.
7. 3-Phospho-D-glyceroyl phosphate <=> 3-Phospho-D-glycerate. Reaction R01512 (pgk), as in step 4 of reaction sequence 1.
8. 3-Phospho-D-glycerate <=> 2-Phospho-D-glycerate. Reaction R01518 (gpmI), as in step 3 of reaction sequence 1.
9. 2-Phospho-D-glycerate <=> Phosphoenolpyruvate. Reaction R00658 (eno), as in step 2 of reaction sequence 1.
10. Phosphoenolpyruvate => Pyruvate. ATP + Pyruvate <=> ADP + Phosphoenolpyruvate (R00200, EC 2.7.1.40). Catalysed by pyruvate kinase: pykA (SHEWBE_2615).

## Further reactions
- alpha-D-Glucose <=> beta-D-Glucose (R01602, EC 5.1.3.3). Catalysed by aldose 1-epimerase: SHEWBE_4399.
- alpha-D-Glucose 6-phosphate <=> beta-D-Glucose 6-phosphate (R02739, EC 5.1.3.15, 5.3.1.9). Catalysed by glucose-6-phosphate 1-epimerase: SHEWBE_3098; glucose-6-phosphate isomerase: pgi.
- alpha-D-Glucose 6-phosphate <=> beta-D-Fructose 6-phosphate (R02740, EC 5.3.1.9). Catalysed by glucose-6-phosphate isomerase: pgi.
- Pyruvate <=> Phosphoenolpyruvate. ATP + Pyruvate + H2O <=> AMP + Phosphoenolpyruvate + Orthophosphate (R00199, EC 2.7.9.2). Catalysed by pyruvate, water dikinase: ppsA (SHEWBE_2358).
- Acetate => Acetyl-CoA. ATP + Acetate + CoA <=> AMP + Diphosphate + Acetyl-CoA (R00235, EC 6.2.1.1). Catalysed by acetyl-CoA synthetase: acs (SHEWBE_2350).
- Acetaldehyde <=> Acetate. Acetaldehyde + NADP+ + H2O <=> Acetate + NADPH + H+ (R00711, EC 1.2.1.-). Catalysed by aldehyde dehydrogenase: aldB (SHEWBE_0824).
- Ethanol <=> Acetaldehyde. Ethanol + NAD+ <=> Acetaldehyde + NADH + H+ (R00754, EC 1.1.1.1). Catalysed by S-(hydroxymethyl)glutathione dehydrogenase / alcohol dehydrogenase: frmA (SHEWBE_3965); acetaldehyde dehydrogenase / alcohol dehydrogenase: adhE (SHEWBE_2832); alcohol dehydrogenase: yiaY (SHEWBE_1797).
- D-Glucose 1-phosphate <=> alpha-D-Glucose 6-phosphate (R00959, EC 5.4.2.2). Catalysed by phosphoglucomutase: pgm (SHEWBE_2817).
- D-Glucose => alpha-D-Glucose 6-phosphate. Protein N(pi)-phospho-L-histidine + D-Glucose <=> Protein histidine + alpha-D-Glucose 6-phosphate (R02738, EC 2.7.1.199). Catalysed by sugar PTS system EIIA component: crr (SHEWBE_2902).
- Salicin => Salicin 6-phosphate. Protein N(pi)-phospho-L-histidine + Salicin <=> Protein histidine + Salicin 6-phosphate (R04394, EC 2.7.1.-). Catalysed by sugar PTS system EIIA component: crr.
- Arbutin => Arbutin 6-phosphate. Protein N(pi)-phospho-L-histidine + Arbutin <=> Protein histidine + Arbutin 6-phosphate (R05132, EC 2.7.1.-). Catalysed by sugar PTS system EIIA component: crr.

This pathway is Glycolysis / Gluconeogenesis - Shewanella benthica.
KEGG pathway sbk00010
Class: Metabolism > Carbohydrate metabolism

Glycolysis is the process of converting glucose into pyruvate and generating small amounts of ATP (energy) and NADH (reducing power). It is a central pathway that produces important precursor metabolites: six-carbon compounds of glucose-6P and fructose-6P and three-carbon compounds of glycerone-P, glyceraldehyde-3P, glycerate-3P, phosphoenolpyruvate, and pyruvate. Acetyl-CoA, another important precursor metabolite, is produced by oxidative decarboxylation of pyruvate. When the enzyme genes of this pathway are examined in completely sequenced genomes, the reaction steps of three-carbon compounds from glycerone-P to pyruvate form a conserved core module, which is found in almost all organisms and which sometimes contains operon structures in bacterial genomes. Gluconeogenesis is a synthesis pathway of glucose from noncarbohydrate precursors. It is essentially a reversal of glycolysis with minor variations of alternative paths.

## Modules complete in this genome
- Glycolysis, core module involving three-carbon compounds (M00002)
- Gluconeogenesis, oxaloacetate => fructose-6P (M00003)
- Pyruvate oxidation, pyruvate => acetyl-CoA (M00307)
